One subsystem of AGORA2 Enterococcus faecalis ERR2230117, a genome-scale metabolic model of Enterococcus faecalis ERR2230117, version 2.01: 12 reactions and 12 genes.

- 5-amino-1-(5-phospho-D-ribosyl)imidazole-4-carboxylate + proton → 5-amino-1-(5-phospho-D-ribosyl)imidazole + Carbon dioxide in the cytosol. 5aizc decarboxylase (EC 4.1.1.21), encoded by (ERR2230117.contigs.RAST.CDS.1867 and (ERR2230117.contigs.RAST.CDS.2411 or ERR2230117.contigs.RAST.CDS.1868)) or (ERR2230117.contigs.RAST.CDS.1868 or ERR2230117.contigs.RAST.CDS.2411) or ERR2230117.contigs.RAST.CDS.1867. MetaNetX MNXR81638.
- Adenosine + Water + proton → Inosine + Ammonium in the cytosol. Adenosine Deaminase (EC 3.5.4.4), encoded by ERR2230117.contigs.RAST.CDS.204. Rhea 24411; KEGG R01560; MetaNetX MNXR95432.
- Inosine + hydrogenphosphate ⇌ Hypoxanthine + alpha-D-Ribose 1-phosphate in the cytosol. Purine-Nucleoside Phosphorylase (Inosine) (EC 2.4.2.1, 2.4.2.15), encoded by ERR2230117.contigs.RAST.CDS.216 or ERR2230117.contigs.RAST.CDS.217. Rhea 27649; KEGG R01863; MetaNetX MNXR103347.
- Deoxyinosine + hydrogenphosphate ⇌ 2-Deoxy-D-ribose 1-phosphate + Hypoxanthine in the cytosol. Purine-Nucleoside Phosphorylase (Deoxyinosine) (EC 2.4.2.1, 2.4.2.4), encoded by ERR2230117.contigs.RAST.CDS.217 or ERR2230117.contigs.RAST.CDS.216. Rhea 27753; KEGG R02748; MetaNetX MNXR103348.
- 2-deoxyadenosine + hydrogenphosphate ⇌ 2-Deoxy-D-ribose 1-phosphate + Adenine in the cytosol. Purine-Nucleoside Phosphorylase (Deoxyadenosine) (EC 2.4.2.1), encoded by ERR2230117.contigs.RAST.CDS.216 or ERR2230117.contigs.RAST.CDS.217. Rhea 27745; KEGG R02557; MetaNetX MNXR103344.
- Deoxyguanosine + hydrogenphosphate ⇌ 2-Deoxy-D-ribose 1-phosphate + Guanine in the cytosol. Purine-Nucleoside Phosphorylase (Deoxyguanosine) (EC 2.4.2.1, 2.4.2.4), encoded by ERR2230117.contigs.RAST.CDS.216 or ERR2230117.contigs.RAST.CDS.217. Rhea 27741; KEGG R01969; MetaNetX MNXR103346.
- Guanosine + hydrogenphosphate ⇌ Guanine + alpha-D-Ribose 1-phosphate in the cytosol. Purine-Nucleoside Phosphorylase (Guanosine) (EC 2.4.2.1, 2.4.2.15), encoded by ERR2230117.contigs.RAST.CDS.216 or ERR2230117.contigs.RAST.CDS.217. Rhea 13236; KEGG R02147; MetaNetX MNXR103345.
- Adenosine + Water → Adenine + D-ribose in the cytosol. adenosine hydrolase (EC 3.2.2.8), encoded by ERR2230117.contigs.RAST.CDS.789. MetaNetX MNXR68287.
- Allantoin + Water → allantoate + proton in the cytosol. allantoinase (EC 3.5.2.5), encoded by ERR2230117.contigs.RAST.CDS.174. MetaNetX MNXR81659.
- Water + IMP → Inosine + hydrogenphosphate in the cytosol. 5-Nucleotidase (IMP) (EC 3.1.3.5, 3.1.3.99), encoded by ERR2230117.contigs.RAST.CDS.600. Rhea 27721; KEGG R01126; MetaNetX MNXR102030.
- 5-Phospho-alpha-D-ribose 1-diphosphate + Xanthine → Diphosphate + Xanthosine 5-phosphate in the cytosol. xanthine phosphoribosyltransferase (EC 2.4.2.22, 2.4.2.8), encoded by ERR2230117.contigs.RAST.CDS.59 or ERR2230117.contigs.RAST.CDS.2413. KEGG R02142; MetaNetX MNXR105243.
- Water + Nicotinamide adenine dinucleotide + Xanthine → proton + Nicotinamide adenine dinucleotide - reduced + Urate in the cytosol. Xanthine:NAD+ Oxidoreductase (EC 1.17.1.4), encoded by ERR2230117.contigs.RAST.CDS.1639 and unknown gene and ERR2230117.contigs.RAST.CDS.1639. MetaNetX MNXR5348.

Genes: ERR2230117.contigs.RAST.CDS.1867, ERR2230117.contigs.RAST.CDS.2411, ERR2230117.contigs.RAST.CDS.1868, ERR2230117.contigs.RAST.CDS.204, ERR2230117.contigs.RAST.CDS.789, ERR2230117.contigs.RAST.CDS.174, ERR2230117.contigs.RAST.CDS.600, ERR2230117.contigs.RAST.CDS.216, ERR2230117.contigs.RAST.CDS.217, ERR2230117.contigs.RAST.CDS.59, ERR2230117.contigs.RAST.CDS.2413, ERR2230117.contigs.RAST.CDS.1639

Subsystem: Purine catabolism